Citric acid cycle in Extibacter muris DSM 28560
Subsystem of AGORA2 Extibacter muris DSM 28560, a genome-scale metabolic model of Extibacter muris DSM 28560, version 2.01. It holds 9 reactions and 7 genes.

1. Oxaloacetate synthase, reversible (OAASr), EC 2.3.3.1, 2.3.3.3, 4.1.3.7
   Citrate + CoA + H+ <=> Acetyl-CoA + H2O + Oxaloacetate  (cytosol)
   Genes: Extibacter_muris_DSM_28560__.RAST.CDS.1358
   MetaNetX MNXR1298

2. phosphoenolpyruvate carboxykinase (PPCKr), EC 4.1.1.49
   ATP + Oxaloacetate <=> ADP + CO2 + Phosphoenolpyruvate  (cytosol)
   Genes: Extibacter_muris_DSM_28560__.RAST.CDS.3990
   MetaNetX MNXR4383

3. fumarate reductase (FRD2), EC 1.3.99.1
   Fumarate + Menaquinol 8 => Menaquinone 8 + Succinate  (cytosol)
   Genes: unknown gene and Extibacter_muris_DSM_28560__.RAST.CDS.2638 and unknown genes
   MetaNetX MNXR26704

4. succinate dehydrogenase (SUCD1), EC 1.3.5.2
   FAD + Succinate <=> FADH2 + Fumarate  (cytosol)
   Genes: Extibacter_muris_DSM_28560__.RAST.CDS.2638
   MetaNetX MNXR82874

5. fumarate reductase (FRD3), EC 1.3.99.1
   2-Demethylmenaquinol 8 + Fumarate => 2-Demethylmenaquinone 8 + Succinate  (cytosol)
   Genes: Extibacter_muris_DSM_28560__.RAST.CDS.2638 and unknown genes
   MetaNetX MNXR69006

6. succinate dehydrogenase (irreversible) (SUCDi), EC 1.3.5.2
   Ubiquinone-8 + Succinate => Fumarate + Ubiquinol-8  (cytosol)
   Genes: Extibacter_muris_DSM_28560__.RAST.CDS.2638 and unknown genes
   MetaNetX MNXR69008

7. fumarate reductase (FRD7), EC 1.3.99.1
   Fumarate + Ubiquinol-8 => Ubiquinone-8 + Succinate  (cytosol)

8. succinyl-CoA synthetase (ADP-forming) (SUCOAS), EC 6.2.1.5
   ATP + CoA + Succinate <=> ADP + phosphate + Succinyl-CoA  (cytosol)
   Genes: Extibacter_muris_DSM_28560__.RAST.CDS.2942 and Extibacter_muris_DSM_28560__.RAST.CDS.2943
   MetaNetX MNXR4958

9. Fumarase (FUM), EC 4.2.1.2
   Fumarate + H2O <=> L-malate  (cytosol)
   Genes: Extibacter_muris_DSM_28560__.RAST.CDS.355 or Extibacter_muris_DSM_28560__.RAST.CDS.354
   Rhea 12463; KEGG R01082; MetaNetX MNXR99705